Organism: Stomoxys calcitrans. Proteins placed by automatic annotation (unreviewed entries).

Sub-pathway: UMP from uridine
Step 1 of 1: uridine/cytidine kinase (EC 2.7.1.48). Genes: 106092257 (A0A1I8Q7Q2)
  uridine + ATP = UMP + ADP + H(+) [RHEA:16825]
  cytidine + ATP = CMP + ADP + H(+) [RHEA:24674]
Step 1 of 1: uridine/cytidine kinase (EC 2.7.1.48). Genes: 106081621 (A0A1I8PM19)
  cytidine + ATP = CMP + ADP + H(+) [RHEA:24674]
  uridine + ATP = UMP + ADP + H(+) [RHEA:16825]

Pathway: UMP biosynthesis via salvage pathway (pyrimidine metabolism) in Stomoxys calcitrans.
